Organism: Nesterenkonia xinjiangensis. Proteins placed by automatic annotation (unreviewed entries).

Member: thymidylate synthase (EC 2.1.1.45). Genes: thyA (HNR09_000855, A0A7Z0GK29)
  dUMP + (6R)-5,10-methylene-5,6,7,8-tetrahydrofolate = 7,8-dihydrofolate + dTMP [RHEA:12104]

Pathway: dTTP biosynthesis (pyrimidine metabolism) in Nesterenkonia xinjiangensis.
